# Pantothenate and CoA biosynthesis - Paramixta manurensis
KEGG pathway pmak00770
Organism: Paramixta manurensis (Prokaryotes > Bacteria > Enterobacteria > Paramixta)
The steps and any description are KEGG's general ones. This genome's genes are matched to them by orthology.
Class: Metabolism > Metabolism of cofactors and vitamins

[Pantothenate biosynthesis, valine/L-aspartate => pantothenate (module M00119, complete in this genome)]
1) L-Valine <=> 3-Methyl-2-oxobutanoic acid. L-Valine + 2-Oxoglutarate <=> 3-Methyl-2-oxobutanoic acid + L-Glutamate (R01214, EC 2.6.1.42). Catalysed by branched-chain amino acid aminotransferase: PMPD1_4281.
2) 3-Methyl-2-oxobutanoic acid => 2-Dehydropantoate. 5,10-Methylenetetrahydrofolate + 3-Methyl-2-oxobutanoic acid + H2O <=> Tetrahydrofolate + 2-Dehydropantoate (R01226, EC 2.1.2.11). Catalysed by 3-methyl-2-oxobutanoate hydroxymethyltransferase: PMPD1_0921.
3) 2-Dehydropantoate <=> (R)-Pantoate. (R)-Pantoate + NADP+ <=> 2-Dehydropantoate + NADPH + H+ (R02472, EC 1.1.1.169). Catalysed by 2-dehydropantoate 2-reductase: PMPD1_1195, PMPD1_2666.
4) New starting compound: L-Aspartate => beta-Alanine. L-Aspartate <=> beta-Alanine + CO2 (R00489, EC 4.1.1.11). Catalysed by aspartate 1-decarboxylase: PMPD1_0919.
5) (R)-Pantoate + beta-Alanine => Pantothenate. ATP + (R)-Pantoate + beta-Alanine <=> AMP + Diphosphate + Pantothenate (R02473, EC 6.3.2.1). Catalysed by pantoate--beta-alanine ligase: PMPD1_0920.

[Coenzyme A biosynthesis, pantothenate => CoA (module M00120, complete in this genome)]
1) Pantothenate => D-4'-Phosphopantothenate. ATP + Pantothenate <=> ADP + D-4'-Phosphopantothenate (R03018, EC 2.7.1.33). Catalysed by type I pantothenate kinase: PMPD1_4083.
2) D-4'-Phosphopantothenate => (R)-4'-Phosphopantothenoyl-L-cysteine. CTP + D-4'-Phosphopantothenate + L-Cysteine <=> CMP + Diphosphate + (R)-4'-Phosphopantothenoyl-L-cysteine (R04231, EC 6.3.2.5). Catalysed by phosphopantothenoylcysteine decarboxylase / phosphopantothenate---cysteine ligase: PMPD1_4162.
3) (R)-4'-Phosphopantothenoyl-L-cysteine => Pantetheine 4'-phosphate. (R)-4'-Phosphopantothenoyl-L-cysteine <=> Pantetheine 4'-phosphate + CO2 (R03269, EC 4.1.1.36). Catalysed by phosphopantothenoylcysteine decarboxylase / phosphopantothenate---cysteine ligase: PMPD1_4162.
4) Pantetheine 4'-phosphate <=> Dephospho-CoA. ATP + Pantetheine 4'-phosphate <=> Diphosphate + Dephospho-CoA (R03035, EC 2.7.7.3). Catalysed by pantetheine-phosphate adenylyltransferase: PMPD1_4157.
5) Dephospho-CoA => CoA. ATP + Dephospho-CoA <=> ADP + CoA (R00130, EC 2.7.1.24). Catalysed by dephospho-CoA kinase: PMPD1_0879.

[Further reactions]
3-Aminopropanal => beta-Alanine. 3-Aminopropanal + NAD+ + H2O <=> beta-Alanine + NADH + H+ (R00904, EC 1.2.1.3). Catalysed by aldehyde dehydrogenase (NAD+): PMPD1_0173.
Pantetheine 4'-phosphate <=> Dephospho-CoA. Dephospho-CoA + H2O <=> Pantetheine 4'-phosphate + AMP (R03036, EC 3.6.1.9). Catalysed by nucleoside triphosphate diphosphatase: PMPD1_3543.
CoA + Apo-[acyl-carrier protein] => Acyl-carrier protein + Adenosine 3',5'-bisphosphate. CoA + Apo-[acyl-carrier protein] <=> Adenosine 3',5'-bisphosphate + Acyl-carrier protein (R01625, EC 2.7.8.7). Catalysed by holo-[acyl-carrier protein] synthase: PMPD1_3332.
Acyl-carrier protein => Pantetheine 4'-phosphate + Apo-[acyl-carrier protein]. Acyl-carrier protein + H2O <=> Pantetheine 4'-phosphate + Apo-[acyl-carrier protein] (R01623, EC 3.1.4.14). Catalysed by acyl carrier protein phosphodiesterase: PMPD1_1175.
Pyruvate => (S)-2-Acetolactate. (S)-2-Acetolactate + CO2 <=> 2 Pyruvate (R00226, EC 2.2.1.6). Catalysed by acetolactate synthase I/II/III large subunit: PMPD1_0855, PMPD1_4283; acetolactate synthase I/III small subunit: PMPD1_0856; acetolactate synthase II small subunit: PMPD1_4282.
(S)-2-Acetolactate => (R)-2,3-Dihydroxy-3-methylbutanoate. (R)-2,3-Dihydroxy-3-methylbutanoate + NADP+ <=> (S)-2-Acetolactate + NADPH + H+ (R04439, EC 1.1.1.86). Catalysed by ketol-acid reductoisomerase: PMPD1_4277.
(R)-2,3-Dihydroxy-3-methylbutanoate => 3-Methyl-2-oxobutanoic acid. (R)-2,3-Dihydroxy-3-methylbutanoate <=> 3-Methyl-2-oxobutanoic acid + H2O (R04441, EC 4.2.1.9). Catalysed by dihydroxy-acid dehydratase: PMPD1_4280.
Pantetheine => Pantetheine 4'-phosphate. ATP + Pantetheine <=> ADP + Pantetheine 4'-phosphate (R02971, EC 2.7.1.33). Catalysed by type I pantothenate kinase: PMPD1_4083.
N-((R)-Pantothenoyl)-L-cysteine => (R)-4'-Phosphopantothenoyl-L-cysteine. ATP + N-((R)-Pantothenoyl)-L-cysteine <=> ADP + (R)-4'-Phosphopantothenoyl-L-cysteine (R04391, EC 2.7.1.33). Catalysed by type I pantothenate kinase: PMPD1_4083.

[Modules complete in this genome]
Valine/isoleucine biosynthesis, pyruvate => valine / 2-oxobutanoate => isoleucine (M00019)
Pantothenate biosynthesis, valine/L-aspartate => pantothenate (M00119)
Coenzyme A biosynthesis, pantothenate => CoA (M00120)
